Ubiquinone and other terpenoid-quinone biosynthesis in Photobacterium phosphoreum
Subsystem of Photobacterium_phosphoreum_S49_bc44__testmultiplegenomes.RAST.fbamodel (TheMEMOLab/SalmonMicrobialGenomeAtlas_SMGA), a genome-scale metabolic model of Photobacterium phosphoreum. It holds 17 reactions and 20 genes.
The model file names no subsystems; reactions are grouped by the subsystem or pathway that their identifiers have in BiGG, VMH, KEGG or MetaCyc, so a group may be only a fragment of its pathway.

reaction | equation | compartment | EC | gene rule | PMID
rxn00527_c0: L-Tyrosine:2-oxoglutarate aminotransferase | 2-Oxoglutarate + L-Tyrosine ⇌ L-Glutamate + p-hydroxyphenylpyruvate | cytosol_0 | 2.6.1.1, 2.6.1.5, 2.6.1.57 | (Photobacterium_phosphoreum_S49_bc44__testmultiplegenomes.RAST.CDS.613 or Photobacterium_phosphoreum_S49_bc44__testmultiplegenomes.RAST.CDS.3598) or Photobacterium_phosphoreum_S49_bc44__testmultiplegenomes.RAST.CDS.847 | -
rxn00966_c0: chorismate pyruvate-lyase (4-hydroxybenzoate-forming) | Chorismate → Pyruvate + 4-Hydroxybenzoate | cytosol_0 | 4.1.3.40 | Photobacterium_phosphoreum_S49_bc44__testmultiplegenomes.RAST.CDS.2036 | -
rxn05034_c0: solanesyl-diphosphate:4-hydroxybenzoate nonaprenyltransferase | 4-Hydroxybenzoate + Solanesyl diphosphate → PPi + H+ + Nonaprenyl-4-hydroxybenzoate | cytosol_0 | 2.5.1.39 | Photobacterium_phosphoreum_S49_bc44__testmultiplegenomes.RAST.CDS.2037 | -
rxn03893_c0: all trans octaprenyl diphosphate 4 hydroxybenzoate 3 octaprenyltransferase | 4-Hydroxybenzoate + Farnesylfarnesylgeraniol → PPi + H+ + 3-Octaprenyl-4-hydroxybenzoate | cytosol_0 | 2.5.1.-, 2.5.1.39 | Photobacterium_phosphoreum_S49_bc44__testmultiplegenomes.RAST.CDS.2037 | -
rxn03393_c0: 3 octaprenyl 4 hydroxybenzoate carboxy lyase | H+ + 3-Octaprenyl-4-hydroxybenzoate → CO2 + 2-Octaprenylphenol | cytosol_0 | 4.1.1.- | Photobacterium_phosphoreum_S49_bc44__testmultiplegenomes.RAST.CDS.1980 or Photobacterium_phosphoreum_S49_bc44__testmultiplegenomes.RAST.CDS.1979 | -
rxn03394_c0: rxn03394 | NADPH + O2 + H+ + 2-Octaprenylphenol → H2O + NADP + 2-Octaprenyl-6-hydroxyphenol | cytosol_0 | 1.14.13.- | Photobacterium_phosphoreum_S49_bc44__testmultiplegenomes.RAST.CDS.2440 | -
rxn03395_c0: S adenosyl L methionine 3 all trans octaprenylbenzene 1 2 diol 2 O methyltransferase | S-Adenosyl-L-methionine + 2-Octaprenyl-6-hydroxyphenol ⇌ S-Adenosyl-homocysteine + H+ + 2-Octaprenyl-6-methoxyphenol | cytosol_0 | 2.1.1.222 | Photobacterium_phosphoreum_S49_bc44__testmultiplegenomes.RAST.CDS.743 or Photobacterium_phosphoreum_S49_bc44__testmultiplegenomes.RAST.CDS.743 | -
rxn11946_c0: 3-demethylubiquinone-9 3-o-methyltransferase | S-Adenosyl-L-methionine + 2-Octaprenyl-3-methyl-5-hydroxy-6-methoxy-1,4-benzoquinone ⇌ S-Adenosyl-homocysteine + H+ + Ubiquinone-8 | cytosol_0 | 2.1.1.64 | Photobacterium_phosphoreum_S49_bc44__testmultiplegenomes.RAST.CDS.743 or Photobacterium_phosphoreum_S49_bc44__testmultiplegenomes.RAST.CDS.743 | -
rxn03396_c0: rxn03396 | NADPH + O2 + 2-Octaprenyl-6-methoxyphenol → H2O + NADP + H+ + 2-Octaprenyl-6-methoxy-1,4-benzoquinone | cytosol_0 | 1.14.13.- | Photobacterium_phosphoreum_S49_bc44__testmultiplegenomes.RAST.CDS.2439 or Photobacterium_phosphoreum_S49_bc44__testmultiplegenomes.RAST.CDS.2438 | -
rxn03397_c0 | S-Adenosyl-L-methionine + 2-Octaprenyl-6-methoxy-1,4-benzoquinone → S-Adenosyl-homocysteine + H+ + 2-Octaprenyl-3-methyl-6-methoxy-1,4-benzoquinone | cytosol_0 | 2.1.1.201 | Photobacterium_phosphoreum_S49_bc44__testmultiplegenomes.RAST.CDS.1829 | -
rxn04139_c0: 2 Octaprenyl 3 methyl 6 methoxy 1 4 benzoquinone NADPH2 oxygen oxidoreductase | NADPH + O2 + H+ + 2-Octaprenyl-3-methyl-6-methoxy-1,4-benzoquinone → H2O + NADP + 2-Octaprenyl-3-methyl-5-hydroxy-6-methoxy-1,4-benzoquinone | cytosol_0 | 1.14.13.- | Photobacterium_phosphoreum_S49_bc44__testmultiplegenomes.RAST.CDS.2676 | -
rxn01258_c0: Chorismate hydroxymutase | Chorismate ⇌ Isochorismate | cytosol_0 | 5.4.4.2, 5.4.99.6 | Photobacterium_phosphoreum_S49_bc44__testmultiplegenomes.RAST.CDS.2884 or Photobacterium_phosphoreum_S49_bc44__testmultiplegenomes.RAST.CDS.2884 | -
rxn11702_c0: 2 succinyl 5 enolpyruvyl 6 hydroxy 3 cyclohexene 1 carboxylate synthase | 2-Oxoglutarate + H+ + Isochorismate → CO2 + 2-Succinyl-5-enolpyruvyl-6-hydroxy-3-cyclohexene-1-carboxylate | cytosol_0 | 2.2.1.9 | Photobacterium_phosphoreum_S49_bc44__testmultiplegenomes.RAST.CDS.2885 | -
rxn11703_c0: 2-succinyl-6-hydroxy-2,4-cyclohexadiene-1-carboxylate synthase | 2-Succinyl-5-enolpyruvyl-6-hydroxy-3-cyclohexene-1-carboxylate → Pyruvate + SHCHC | cytosol_0 | 4.2.99.20 | Photobacterium_phosphoreum_S49_bc44__testmultiplegenomes.RAST.CDS.2887 or Photobacterium_phosphoreum_S49_bc44__testmultiplegenomes.RAST.CDS.2886 | -
rxn02832_c0: 1R 6R 6 hydroxy 2 succinylcyclohexa 2 4 diene 1 carboxylate hydrolyase 2 succinylbenzoate forming | SHCHC → H2O + Succinylbenzoate | cytosol_0 | 4.2.1.113 | Photobacterium_phosphoreum_S49_bc44__testmultiplegenomes.RAST.CDS.2888 | -
rxn02831_c0: O-Succinylbenzoate:CoA ligase (AMP-forming) | ATP + CoA + Succinylbenzoate → PPi + AMP + H+ + Succinylbenzoyl-CoA | cytosol_0 | 6.2.1.26 | Photobacterium_phosphoreum_S49_bc44__testmultiplegenomes.RAST.CDS.2889 | -
rxn05024_c0: 4 2 carboxyphenyl 4 oxobutanoyl CoA dehydratase cyclizing | H+ + Succinylbenzoyl-CoA → H2O + 1,4-Dihydroxy-2-naphthoyl-CoA | cytosol_0 | 4.1.3.36 | Photobacterium_phosphoreum_S49_bc44__testmultiplegenomes.RAST.CDS.338 | -